A KEGG organism pathway
Organism: Aeribacillus composti (Prokaryotes > Bacteria > Bacilli > Aeribacillus)
Projected from a reference pathway through KEGG orthologs, so not all of it need apply to this organism.

Reaction sequence 1:
(1) Acetyl-[acyl-carrier protein] + Malonyl-[acyl-carrier protein] => Acetoacetyl-[acp]. Acetyl-[acyl-carrier protein] + Malonyl-[acyl-carrier protein] <=> Acetoacetyl-[acp] + CO2 + Acyl-carrier protein (R04355, EC 2.3.1.179). Catalysed by 3-oxoacyl-[acyl-carrier-protein] synthase II: fabF (RI196_05430).
(2) Acetoacetyl-[acp] <=> (3R)-3-Hydroxybutanoyl-[acyl-carrier protein]. (3R)-3-Hydroxybutanoyl-[acyl-carrier protein] + NADP+ <=> Acetoacetyl-[acp] + NADPH + H+ (R04533, EC 1.1.1.100). Catalysed by 3-oxoacyl-[acyl-carrier protein] reductase: fabG (RI196_10900), RI196_13925, RI196_02590, RI196_02595, RI196_07095, RI196_07415, RI196_10420.
(3) (3R)-3-Hydroxybutanoyl-[acyl-carrier protein] <=> But-2-enoyl-[acyl-carrier protein]. (3R)-3-Hydroxybutanoyl-[acyl-carrier protein] <=> But-2-enoyl-[acyl-carrier protein] + H2O (R04428, EC 4.2.1.59). Catalysed by 3-hydroxyacyl-[acyl-carrier-protein] dehydratase: fabZ (RI196_17400).
(4) But-2-enoyl-[acyl-carrier protein] <=> Butyryl-[acp]. Butyryl-[acp] + NAD+ <=> But-2-enoyl-[acyl-carrier protein] + NADH + H+ (R04429, EC 1.3.1.9). Catalysed by enoyl-[acyl-carrier protein] reductase I: fabI (RI196_05570). Alternatively: Butyryl-[acp] + NADP+ <=> But-2-enoyl-[acyl-carrier protein] + NADPH + H+ (R04430, EC 1.3.1.10, 1.3.1.104). Catalysed by enoyl-[acyl-carrier protein] reductase I: fabI; enoyl-[acyl-carrier protein] reductase III: fabL (RI196_15135).
(5) Butyryl-[acp] + Malonyl-[acyl-carrier protein] => 3-Oxohexanoyl-[acp]. Butyryl-[acp] + Malonyl-[acyl-carrier protein] <=> 3-Oxohexanoyl-[acp] + CO2 + Acyl-carrier protein (R04952, EC 2.3.1.179). Catalysed by 3-oxoacyl-[acyl-carrier-protein] synthase II: fabF.
(6) 3-Oxohexanoyl-[acp] <=> (3R)-3-Hydroxyhexanoyl-[acyl-carrier protein]. (3R)-3-Hydroxyhexanoyl-[acyl-carrier protein] + NADP+ <=> 3-Oxohexanoyl-[acp] + NADPH + H+ (R04953, EC 1.1.1.100). Catalysed by 3-oxoacyl-[acyl-carrier protein] reductase: fabG, RI196_13925, RI196_02590, RI196_02595, RI196_07095, RI196_07415, RI196_10420.
(7) (3R)-3-Hydroxyhexanoyl-[acyl-carrier protein] <=> trans-Hex-2-enoyl-[acp]. (3R)-3-Hydroxyhexanoyl-[acyl-carrier protein] <=> trans-Hex-2-enoyl-[acp] + H2O (R04954, EC 4.2.1.59). Catalysed by 3-hydroxyacyl-[acyl-carrier-protein] dehydratase: fabZ.
(8) trans-Hex-2-enoyl-[acp] <=> Hexanoyl-[acp]. Hexanoyl-[acp] + NAD+ <=> trans-Hex-2-enoyl-[acp] + NADH + H+ (R04955, EC 1.3.1.9). Catalysed by enoyl-[acyl-carrier protein] reductase I: fabI. Alternatively: Hexanoyl-[acp] + NADP+ <=> trans-Hex-2-enoyl-[acp] + NADPH + H+ (R04956, EC 1.3.1.10, 1.3.1.104). Catalysed by enoyl-[acyl-carrier protein] reductase I: fabI; enoyl-[acyl-carrier protein] reductase III: fabL.
(9) Hexanoyl-[acp] + Malonyl-[acyl-carrier protein] => 3-Oxooctanoyl-[acp]. Hexanoyl-[acp] + Malonyl-[acyl-carrier protein] <=> 3-Oxooctanoyl-[acp] + CO2 + Acyl-carrier protein (R04957, EC 2.3.1.179). Catalysed by 3-oxoacyl-[acyl-carrier-protein] synthase II: fabF.
(10) 3-Oxooctanoyl-[acp] <=> (3R)-3-Hydroxyoctanoyl-[acyl-carrier protein]. (3R)-3-Hydroxyoctanoyl-[acyl-carrier protein] + NADP+ <=> 3-Oxooctanoyl-[acp] + NADPH + H+ (R04536, EC 1.1.1.100). Catalysed by 3-oxoacyl-[acyl-carrier protein] reductase: fabG, RI196_13925, RI196_02590, RI196_02595, RI196_07095, RI196_07415, RI196_10420.
(11) (3R)-3-Hydroxyoctanoyl-[acyl-carrier protein] <=> trans-Oct-2-enoyl-[acp]. (3R)-3-Hydroxyoctanoyl-[acyl-carrier protein] <=> trans-Oct-2-enoyl-[acp] + H2O (R04537, EC 4.2.1.59). Catalysed by 3-hydroxyacyl-[acyl-carrier-protein] dehydratase: fabZ.
(12) trans-Oct-2-enoyl-[acp] <=> Octanoyl-[acp]. Octanoyl-[acp] + NAD+ <=> trans-Oct-2-enoyl-[acp] + NADH + H+ (R04958, EC 1.3.1.9). Catalysed by enoyl-[acyl-carrier protein] reductase I: fabI. Alternatively: Octanoyl-[acp] + NADP+ <=> trans-Oct-2-enoyl-[acp] + NADPH + H+ (R04959, EC 1.3.1.10, 1.3.1.104). Catalysed by enoyl-[acyl-carrier protein] reductase I: fabI; enoyl-[acyl-carrier protein] reductase III: fabL.
(13) Octanoyl-[acp] + Malonyl-[acyl-carrier protein] => 3-Oxodecanoyl-[acp]. Octanoyl-[acp] + Malonyl-[acyl-carrier protein] <=> 3-Oxodecanoyl-[acp] + CO2 + Acyl-carrier protein (R04960, EC 2.3.1.179). Catalysed by 3-oxoacyl-[acyl-carrier-protein] synthase II: fabF.
(14) 3-Oxodecanoyl-[acp] <=> (3R)-3-Hydroxydecanoyl-[acyl-carrier protein]. (3R)-3-Hydroxydecanoyl-[acyl-carrier protein] + NADP+ <=> 3-Oxodecanoyl-[acp] + NADPH (R04534, EC 1.1.1.100). Catalysed by 3-oxoacyl-[acyl-carrier protein] reductase: fabG, RI196_13925, RI196_02590, RI196_02595, RI196_07095, RI196_07415, RI196_10420.
(15) (3R)-3-Hydroxydecanoyl-[acyl-carrier protein] <=> trans-Dec-2-enoyl-[acp]. (3R)-3-Hydroxydecanoyl-[acyl-carrier protein] <=> trans-Dec-2-enoyl-[acp] + H2O (R04535, EC 4.2.1.59). Catalysed by 3-hydroxyacyl-[acyl-carrier-protein] dehydratase: fabZ.
(16) trans-Dec-2-enoyl-[acp] <=> Decanoyl-[acp]. Decanoyl-[acp] + NAD+ <=> trans-Dec-2-enoyl-[acp] + NADH + H+ (R04961, EC 1.3.1.9). Catalysed by enoyl-[acyl-carrier protein] reductase I: fabI. Alternatively: Decanoyl-[acp] + NADP+ <=> trans-Dec-2-enoyl-[acp] + NADPH + H+ (R04962, EC 1.3.1.10, 1.3.1.104). Catalysed by enoyl-[acyl-carrier protein] reductase I: fabI; enoyl-[acyl-carrier protein] reductase III: fabL.
(17) Decanoyl-[acp] + Malonyl-[acyl-carrier protein] => 3-Oxododecanoyl-[acp]. Decanoyl-[acp] + Malonyl-[acyl-carrier protein] <=> 3-Oxododecanoyl-[acp] + CO2 + Acyl-carrier protein (R04963, EC 2.3.1.179). Catalysed by 3-oxoacyl-[acyl-carrier-protein] synthase II: fabF.
(18) 3-Oxododecanoyl-[acp] <=> (3R)-3-Hydroxydodecanoyl-[acyl-carrier protein]. (3R)-3-Hydroxydodecanoyl-[acyl-carrier protein] + NADP+ <=> 3-Oxododecanoyl-[acp] + NADPH + H+ (R04964, EC 1.1.1.100). Catalysed by 3-oxoacyl-[acyl-carrier protein] reductase: fabG, RI196_13925, RI196_02590, RI196_02595, RI196_07095, RI196_07415, RI196_10420.
(19) (3R)-3-Hydroxydodecanoyl-[acyl-carrier protein] <=> trans-Dodec-2-enoyl-[acp]. (3R)-3-Hydroxydodecanoyl-[acyl-carrier protein] <=> trans-Dodec-2-enoyl-[acp] + H2O (R04965, EC 4.2.1.59). Catalysed by 3-hydroxyacyl-[acyl-carrier-protein] dehydratase: fabZ.
(20) trans-Dodec-2-enoyl-[acp] <=> Dodecanoyl-[acyl-carrier protein]. Dodecanoyl-[acyl-carrier protein] + NAD+ <=> trans-Dodec-2-enoyl-[acp] + NADH + H+ (R04724, EC 1.3.1.9). Catalysed by enoyl-[acyl-carrier protein] reductase I: fabI. Alternatively: Dodecanoyl-[acyl-carrier protein] + NADP+ <=> trans-Dodec-2-enoyl-[acp] + NADPH + H+ (R04725, EC 1.3.1.10, 1.3.1.104). Catalysed by enoyl-[acyl-carrier protein] reductase I: fabI; enoyl-[acyl-carrier protein] reductase III: fabL.
(21) Dodecanoyl-[acyl-carrier protein] + Malonyl-[acyl-carrier protein] => 3-Oxotetradecanoyl-[acp]. Dodecanoyl-[acyl-carrier protein] + Malonyl-[acyl-carrier protein] <=> 3-Oxotetradecanoyl-[acp] + CO2 + Acyl-carrier protein (R04726, EC 2.3.1.179). Catalysed by 3-oxoacyl-[acyl-carrier-protein] synthase II: fabF.
(22) 3-Oxotetradecanoyl-[acp] <=> (3R)-3-Hydroxytetradecanoyl-[acyl-carrier protein]. (3R)-3-Hydroxytetradecanoyl-[acyl-carrier protein] + NADP+ <=> 3-Oxotetradecanoyl-[acp] + NADPH + H+ (R04566, EC 1.1.1.100). Catalysed by 3-oxoacyl-[acyl-carrier protein] reductase: fabG, RI196_13925, RI196_02590, RI196_02595, RI196_07095, RI196_07415, RI196_10420.
(23) (3R)-3-Hydroxytetradecanoyl-[acyl-carrier protein] <=> trans-Tetradec-2-enoyl-[acp]. (3R)-3-Hydroxytetradecanoyl-[acyl-carrier protein] <=> trans-Tetradec-2-enoyl-[acp] + H2O (R04568, EC 4.2.1.59). Catalysed by 3-hydroxyacyl-[acyl-carrier-protein] dehydratase: fabZ.
(24) trans-Tetradec-2-enoyl-[acp] <=> Tetradecanoyl-[acp]. Tetradecanoyl-[acp] + NAD+ <=> trans-Tetradec-2-enoyl-[acp] + NADH + H+ (R04966, EC 1.3.1.9). Catalysed by enoyl-[acyl-carrier protein] reductase I: fabI. Alternatively: Tetradecanoyl-[acp] + NADP+ <=> trans-Tetradec-2-enoyl-[acp] + NADPH + H+ (R04967, EC 1.3.1.10, 1.3.1.104). Catalysed by enoyl-[acyl-carrier protein] reductase I: fabI; enoyl-[acyl-carrier protein] reductase III: fabL.
(25) Tetradecanoyl-[acp] + Malonyl-[acyl-carrier protein] => 3-Oxohexadecanoyl-[acp]. Tetradecanoyl-[acp] + Malonyl-[acyl-carrier protein] <=> 3-Oxohexadecanoyl-[acp] + CO2 + Acyl-carrier protein (R04968, EC 2.3.1.179). Catalysed by 3-oxoacyl-[acyl-carrier-protein] synthase II: fabF.
(26) 3-Oxohexadecanoyl-[acp] <=> (3R)-3-Hydroxypalmitoyl-[acyl-carrier protein]. (3R)-3-Hydroxypalmitoyl-[acyl-carrier protein] + NADP+ <=> 3-Oxohexadecanoyl-[acp] + NADPH + H+ (R04543, EC 1.1.1.100). Catalysed by 3-oxoacyl-[acyl-carrier protein] reductase: fabG, RI196_13925, RI196_02590, RI196_02595, RI196_07095, RI196_07415, RI196_10420.
(27) (3R)-3-Hydroxypalmitoyl-[acyl-carrier protein] <=> trans-Hexadec-2-enoyl-[acp]. (3R)-3-Hydroxypalmitoyl-[acyl-carrier protein] <=> trans-Hexadec-2-enoyl-[acp] + H2O (R04544, EC 4.2.1.59). Catalysed by 3-hydroxyacyl-[acyl-carrier-protein] dehydratase: fabZ.
(28) trans-Hexadec-2-enoyl-[acp] <=> Hexadecanoyl-[acp]. Hexadecanoyl-[acp] + NAD+ <=> trans-Hexadec-2-enoyl-[acp] + NADH + H+ (R04969, EC 1.3.1.9). Catalysed by enoyl-[acyl-carrier protein] reductase I: fabI. Alternatively: Hexadecanoyl-[acp] + NADP+ <=> trans-Hexadec-2-enoyl-[acp] + NADPH + H+ (R04970, EC 1.3.1.10, 1.3.1.104). Catalysed by enoyl-[acyl-carrier protein] reductase I: fabI; enoyl-[acyl-carrier protein] reductase III: fabL.

Reaction sequence 2 (genes listed for only part of it):
(1) Acetyl-CoA <=> Malonyl-CoA. ATP + Acetyl-CoA + HCO3- <=> ADP + Orthophosphate + Malonyl-CoA (R00742, EC 6.4.1.2). Catalysed by acetyl-CoA carboxylase, biotin carboxylase subunit: accC (RI196_12430), RI196_09155, accC (RI196_10150); acetyl-CoA carboxylase carboxyl transferase subunit alpha: accA (RI196_13875); acetyl-CoA carboxylase carboxyl transferase subunit beta: accD (RI196_13880); acetyl-CoA carboxylase biotin carboxyl carrier protein: accB (RI196_12435), RI196_09160, RI196_10155.
(2) Malonyl-CoA => Malonyl-[acyl-carrier protein]. Malonyl-CoA + Acyl-carrier protein <=> CoA + Malonyl-[acyl-carrier protein] (R01626, EC 2.3.1.39). Catalysed by [acyl-carrier-protein] S-malonyltransferase: fabD (RI196_10905).
(3) From the substrate of step 1: Acetyl-CoA => Acetyl-[acyl-carrier protein]. Reaction R01624. No gene is listed for this step.
(4) Acetyl-[acyl-carrier protein] + Malonyl-[acyl-carrier protein] => Acetoacetyl-[acp]. Reaction R04355 (fabF), as in step 1 of reaction sequence 1.
- Alternative to steps 3-4: Acetyl-CoA + Malonyl-[acyl-carrier protein] => Acetoacetyl-[acp]. Acetyl-CoA + Malonyl-[acyl-carrier protein] <=> Acetoacetyl-[acp] + CoA + CO2 (R10707, EC 2.3.1.180). Catalysed by 3-oxoacyl-[acyl-carrier-protein] synthase III: RI196_05425.

Further reactions:
- Hexadecanoic acid => Palmitoyl-CoA. ATP + Hexadecanoic acid + CoA <=> AMP + Palmitoyl-CoA + Diphosphate (R01280, EC 6.2.1.3). Catalysed by long-chain-fatty-acid---CoA ligase: RI196_13670, RI196_07385.
- Acyl-[acyl-carrier protein] + Malonyl-[acyl-carrier protein] => 3-Oxoacyl-[acyl-carrier protein]. Acyl-[acyl-carrier protein] + Malonyl-[acyl-carrier protein] <=> 3-Oxoacyl-[acyl-carrier protein] + CO2 + Acyl-carrier protein (R02768, EC 2.3.1.179). Catalysed by 3-oxoacyl-[acyl-carrier-protein] synthase II: fabF.
- 3-Oxoacyl-[acyl-carrier protein] <=> (3R)-3-Hydroxyacyl-[acyl-carrier protein]. (3R)-3-Hydroxyacyl-[acyl-carrier protein] + NADP+ <=> 3-Oxoacyl-[acyl-carrier protein] + NADPH + H+ (R02767, EC 1.1.1.100). Catalysed by 3-oxoacyl-[acyl-carrier protein] reductase: fabG, RI196_13925, RI196_02590, RI196_02595, RI196_07095, RI196_07415, RI196_10420.
- (3R)-3-Hydroxyacyl-[acyl-carrier protein] <=> trans-2,3-Dehydroacyl-[acyl-carrier protein]. (3R)-3-Hydroxyacyl-[acyl-carrier protein] <=> trans-2,3-Dehydroacyl-[acyl-carrier protein] + H2O (R10208, EC 4.2.1.59). Catalysed by 3-hydroxyacyl-[acyl-carrier-protein] dehydratase: fabZ.
- trans-2,3-Dehydroacyl-[acyl-carrier protein] <=> Acyl-[acyl-carrier protein]. Acyl-[acyl-carrier protein] + NAD+ <=> trans-2,3-Dehydroacyl-[acyl-carrier protein] + NADH + H+ (R01403, EC 1.3.1.9). Catalysed by enoyl-[acyl-carrier protein] reductase I: fabI.
- trans-2,3-Dehydroacyl-[acyl-carrier protein] <=> Acyl-[acyl-carrier protein]. Acyl-[acyl-carrier protein] + NADP+ <=> trans-2,3-Dehydroacyl-[acyl-carrier protein] + NADPH + H+ (R01404, EC 1.3.1.10, 1.3.1.104). Catalysed by enoyl-[acyl-carrier protein] reductase I: fabI; enoyl-[acyl-carrier protein] reductase III: fabL.
- Hexadecanoyl-[acp] + Malonyl-[acyl-carrier protein] => 3-Oxostearoyl-[acp]. Hexadecanoyl-[acp] + Malonyl-[acyl-carrier protein] <=> 3-Oxostearoyl-[acp] + Acyl-carrier protein + CO2 (R07762, EC 2.3.1.179). Catalysed by 3-oxoacyl-[acyl-carrier-protein] synthase II: fabF.
- 3-Oxostearoyl-[acp] <=> (3R)-3-Hydroxyoctadecanoyl-[acyl-carrier protein]. 3-Oxostearoyl-[acp] + NADPH + H+ <=> (3R)-3-Hydroxyoctadecanoyl-[acyl-carrier protein] + NADP+ (R07763, EC 1.1.1.100). Catalysed by 3-oxoacyl-[acyl-carrier protein] reductase: fabG, RI196_13925, RI196_02590, RI196_02595, RI196_07095, RI196_07415, RI196_10420.
- (3R)-3-Hydroxyoctadecanoyl-[acyl-carrier protein] <=> (2E)-Octadecenoyl-[acp]. (3R)-3-Hydroxyoctadecanoyl-[acyl-carrier protein] <=> (2E)-Octadecenoyl-[acp] + H2O (R07764, EC 2.3.1.-, 4.2.1.-). Catalysed by 3-hydroxyacyl-[acyl-carrier-protein] dehydratase: fabZ.
- (2E)-Octadecenoyl-[acp] <=> Octadecanoyl-[acyl-carrier protein]. (2E)-Octadecenoyl-[acp] + NADH + H+ <=> Octadecanoyl-[acyl-carrier protein] + NAD+ (R07765, EC 1.3.1.9). Catalysed by enoyl-[acyl-carrier protein] reductase I: fabI.
- Long-chain fatty acid => Long-chain acyl-CoA. ATP + Long-chain fatty acid + CoA <=> AMP + Diphosphate + Long-chain acyl-CoA (R00390, EC 6.2.1.3). Catalysed by long-chain-fatty-acid---CoA ligase: RI196_13670, RI196_07385.

Other genes on the map:
- RI196_10895: acyl carrier protein [K02078]

This pathway is Fatty acid biosynthesis - Aeribacillus composti.
KEGG pathway acop00061
Class: Metabolism > Lipid metabolism

Modules complete in this genome:
- beta-Oxidation, acyl-CoA synthesis (M00086)
- Fatty acid biosynthesis, initiation (M00082)
- Fatty acid biosynthesis, elongation (M00083)
